Oxidative phosphorylation in Candidatus Thioglobus autotrophicus

Class: Energy metabolism. Proteins placed by automatic annotation (unreviewed entries).

Member: cytochrome-c oxidase (EC 7.1.1.9). Genes: SP60_04175 (A0A0M4NH35)
  4 Fe(II)-[cytochrome c] + O2 + 8 H(+)(in) = 4 Fe(III)-[cytochrome c] + 2 H2O + 4 H(+)(out) [RHEA:11436]
